Nitrotoluene degradation - Phreatobacter stygius
KEGG pathway pstg00633
Organism: Phreatobacter stygius (Prokaryotes > Bacteria > Alphaproteobacteria > Phreatobacter)
Genes are placed on KEGG's reference pathway by orthology. The organism may not use every step.
Class: Metabolism > Xenobiotics biodegradation and metabolism

Reactions:
  Trinitrotoluene => 4-Hydroxylamino-2,6-dinitrotoluene. Trinitrotoluene + 2 NADPH + 2 H+ <=> 4-Hydroxylamino-2,6-dinitrotoluene + 2 NADP+ + H2O (R08014, EC 1.-.-.-). Catalysed by N-ethylmaleimide reductase: E8M01_12670.
  Trinitrotoluene => 4-Hydroxylamino-2,6-dinitrotoluene. Trinitrotoluene + 2 NADH + 2 H+ <=> 4-Hydroxylamino-2,6-dinitrotoluene + 2 NAD+ + H2O (R08017, EC 1.-.-.-). Catalysed by N-ethylmaleimide reductase: E8M01_12670.
  Trinitrotoluene => 2-Hydroxylamino-4,6-dinitrotoluene. Trinitrotoluene + 2 NADH + 2 H+ <=> 2-Hydroxylamino-4,6-dinitrotoluene + 2 NAD+ + H2O (R08042, EC 1.-.-.-). Catalysed by N-ethylmaleimide reductase: E8M01_12670.
